9755 (GEMsforTrophicLevels), a genome-scale metabolic model of Physeter macrocephalus: subsystems with one or two reactions

- H+ + heptadecanoyl-CoA + NADPH + O2 → (10Z)-heptadecenoyl-CoA + 2 H2O + NADP+ in the cytosol. Stearoyl Coenzyme A 9-Desaturase (EC 1.14.19.1), encoded by SCD5 or SCD.
- H+ + heptadecanoyl-CoA + NADPH + O2 → 9-heptadecenoyl-CoA + 2 H2O + NADP+ in the cytosol. Stearoyl Coenzyme A 9-Desaturase (EC 1.14.19.1), encoded by SCD5 or SCD.
Subsystem: Fatty acid desaturation (odd-chain)

- 10 CoA + 10 H2O + 10 NAD+ + 10 O2 + tricosanoyl-CoA → 10 acetyl-CoA + 10 H+ + 10 H2O2 + 10 NADH + propanoyl-CoA in the peroxisome. HMR 3056, no gene assigned. PMID 16756494.
Subsystem: Beta oxidation of odd-chain fatty acids (peroxisomal)

- ecgonine ⇌ Pseudoecgonine in the endoplasmic reticulum. Ecgonine Isomerase, Endoplasmatic Reticulum (EC 5.1.-.-), no gene assigned. PMID 8572717.
- ATP + CoA + H+ + Pseudoecgonine → AMP + PPi + Pseudoecgonyl Coenzyme A in the endoplasmic reticulum. Pseudoecgonine Coenzyme A Transferase, Endoplasmatic Reticulum, no gene assigned. PMID 8572717.
Subsystem: Alkaloids biosynthesis

- 2 H2O + NAD+ + D-glucurono-6,3-lactone → 3 H+ + NADH + D-glucarate in the mitochondria. D-Glucuronolactone:NAD+ Oxidoreductase, Mitochondrial (EC 1.5.1.12), encoded by ALDH2 or ALDH4A1 or ALDH1B1. PMID 3779687.
- monodehydroascorbate → dehydroascorbic acid + H+ in the cytosol. RE2898C (EC 1.1.1.188), no gene assigned. PMID 11160563.
Subsystem: Vitamin C metabolism

- 5 H+ + heme + 3 NADPH + 3 O2 → biliverdin + CO + Fe2+ + 3 H2O + 3 NADP+ in the cytosol. Heme Oxygenase 1 (EC 1.14.99.3), encoded by HMOX1 or HMOX2. PMID 16356137.
- bilirubin + UDP-glucuronate ⇌ bilirubin-monoglucuronoside + UDP in the cytosol. UDP-Glucuronosyltransferase 1-10 Precursor, Cytosol, no gene assigned. PMID 21749716.
Subsystem: Heme degradation

- 2 ATP + CO2 + H2O + NH4+ → 2 ADP + carbamoyl-phosphate + 3 H+ + Pi in the mitochondria. Carbon-Dioxide:Ammonia Ligase (ADP-Forming, Carbamate-Phosphorylating) (EC 6.3.4.16), encoded by CPS1. PMID 15897806, 175068, 2893372, 3886433, 4347313, 7248316.
- 4-aminobutanal ⇌ 1-pyrroline + H2O in the cytosol. RE0691 (EC 2.6.1.82), no gene assigned. PMID 10047787, 7040832.
Subsystem: Urea cycle

- FAD + H2O → AMP + 2 H+ + FMN in the extracellular. FAD Diphosphatase (EC 3.6.1.18, 3.6.1.9), encoded by ENPP1.
- 4 Fe2+ + 4 H+ + O2 → 4 Fe3+ + 2 H2O in the cytosol. Ferroxidase (EC 1.16.3.1), encoded by HEPH.
Subsystem: Vitamin B2 metabolism

- H2O + CoA → Pi + dephospho-CoA in the extracellular. Lysosomal Acid Phosphorylase (CoA), no gene assigned.
Subsystem: CoA catabolism

- acylglycerone-phosphate + H+ + NADPH → NADP+ + Lysophosphatidic Acid in the peroxisome. Acyl-DHAP Reductase (EC 1.1.1.101), no gene assigned. PMID 23026158, 15376627.
Subsystem: Triacylglycerol synthesis

- ATP + CoA + benzoate → AMP + PPi + Benzoyl Coenzyme A in the mitochondria. Benzoyl Coenzyme A Formation, no gene assigned. PMID 20849615, 23342949.
- glycine + Benzoyl Coenzyme A → CoA + H+ + hippurate in the mitochondria. Hippurate (Benzoylglycinate) Formation, no gene assigned. PMID 20849615, 23342949.
Subsystem: Hippurate metabolism

- malate + Quinone ⇌ OAA + Hydroquinone (C15603) in the cytosol. (S)-malate:quinone oxidoreductase (EC 1.1.5.4), no gene assigned.
Subsystem: Citrate cycle (TCA cycle)

- NADP+ + Pi + L-Aspartate 4-semialdehyde ⇌ H+ + NADPH + 4-Phospho-L-aspartate in the cytosol. L-Aspartate-4-semialdehyde:NADP+ oxidoreductase (phosphorylating) (EC 1.2.1.11), no gene assigned.
Subsystem: Lysine biosynthesis

- 2 H2O + O2 + 1,3,7-Trimethyluric acid ⇌ CO2 + H2O2 + 3,6,8-Trimethylallantoin in the cytosol. R07981 (EC 1.7.3.3), no gene assigned.
Subsystem: Caffeine metabolism